Riboflavin Metabolism in Yarrowia lipolytica CLIB122
Subsystem of iYLI647 (YeastsModels), a genome-scale metabolic model of Yarrowia lipolytica CLIB122. It holds 12 reactions and 12 genes.

- H2O + FMN → Phosphate + Riboflavin in the extracellular. acid phosphatase extracellular secreted (EC 3.1.3.102, 3.1.3.2), encoded by YALI0A12573g and YALI0E27093g and YALI0E32681g and YALI0E35222g and YALI0F23067g and YALI0F25773g.
- D Ribulose 5 phosphate → H + Formate + 3 4 dihydroxy 2 butanone 4 phosphate in the cytoplasm. 3 4 Dihydroxy 2 butanone 4 phosphate synthase (EC 4.1.99.12), no gene assigned.
- 3 4 dihydroxy 2 butanone 4 phosphate + 4 1 D Ribitylamino 5 aminouracil → 2 H2O + Phosphate + 6 7 Dimethyl 8 1 D ribityl lumazine in the cytoplasm. riboflavin synthase (EC 2.5.1.78, 2.5.1.9), encoded by YALI0A12045g.
- 2 6 7 Dimethyl 8 1 D ribityl lumazine → 4 1 D Ribitylamino 5 aminouracil + Riboflavin in the cytoplasm. riboflavin synthase (EC 2.5.1.9), encoded by YALI0C01111g.
- ATP + Riboflavin → H + ADP + FMN in the cytoplasm. riboflavin kinase (EC 2.7.1.26), encoded by YALI0B01826g.
- H + ATP + FMN → Diphosphate + Flavin adenine dinucleotide oxidized in the cytoplasm. FMN adenylyltransferase (EC 2.7.7.2), encoded by YALI0D25564g.
- 3 H2O + GTP → 2 H + Diphosphate + Formate + 2 5 Diamino 6 hydroxy 4 5 phosphoribosylamino pyrimidine in the cytoplasm. GTP cyclohydrolase II, encoded by YALI0E02288g.
- H2O + H + 2 5 Diamino 6 hydroxy 4 5 phosphoribosylamino pyrimidine → Ammonium + 5 Amino 6 5 phosphoribosylamino uracil in the cytoplasm. diaminohydroxyphosphoribosylaminopyrimidine deaminase, no gene assigned.
- H + Nicotinamide adenine dinucleotide phosphate reduced + 5 Amino 6 5 phosphoribosylamino uracil → Nicotinamide adenine dinucleotide phosphate + 5 Amino 6 5 phosphoribitylamino uracil in the cytoplasm. 5 amino 6 5 phosphoribosylamino uracil reductase (EC 1.1.1.193), encoded by YALI0D06501g.
- H2O + 5 Amino 6 5 phosphoribitylamino uracil → Phosphate + 4 1 D Ribitylamino 5 aminouracil in the cytoplasm. pyrimidine phosphatase (EC 3.1.3.-, 3.1.3.104), no gene assigned.
- ATP + Riboflavin → H + ADP + FMN in the mitochondrion. riboflavin kinase mitochondrial (EC 2.7.1.26), encoded by YALI0B01826g.
- H + ATP + FMN → Diphosphate + Flavin adenine dinucleotide oxidized in the mitochondrion. FMN adenylyltransferase (EC 2.7.7.2), no gene assigned.